One subsystem of Hypericibacter-adhaerens (paromita98/RECONSTRUCTION-OF-GENOME-SCALE-METABOLIC-MODEL), a genome-scale metabolic model of Hypericibacter adhaerens: 3 reactions and 2 genes.

reaction | equation | compartment | EC | gene rule | PMID
4-Trimethylammoniobutanoate,2-oxoglutarate:oxygen oxidoreductase (3-hydroxylating) | O2 + 2-Oxoglutarate + gamma-butyrobetaine → CO2 + Succinate + Carnitine | cytosol | 1.14.11.1 | NZ_CP042582_1_1799390_1800448 or NZ_CP042582_1_5079578_5078412 | -
3-Dehydroxycarnitine:oxygen oxidoreductase (3-hydroxylating) | 3-Dehydroxycarnitine ⇌ Carnitine | cytosol | 1.14.11.1 | NZ_CP042582_1_1799390_1800448 or NZ_CP042582_1_5079578_5078412 | -
4-Trimethylammoniobutanoate,2-oxoglutarate:oxygen oxidoreductase (3-hydroxylating) | O2 + 2-Oxoglutarate + gamma-butyrobetaine → CO2 + Succinate + D-Carnitine | cytosol | 1.14.11.1 | NZ_CP042582_1_1799390_1800448 or NZ_CP042582_1_5079578_5078412 | -

Genes: NZ_CP042582_1_1799390_1800448, NZ_CP042582_1_5079578_5078412

Subsystem: gamma-butyrobetaine degradation